Clusters of the STRING functional association network
Organism: Calidris pugnax

tyrosyl-DNA phosphodiesterase activity, and Response to auditory stimulus: DCDC2 (Doublecortin domain containing 2); KIAA0319 (KIAA0319 ortholog); C6orf62 (Chromosome unknown open reading frame, human C6orf62); TDP2 (tyrosyl-DNA phosphodiesterase 2); KIAA0319L (KIAA0319 like)
Mostly uncharacterized, incl. Tube lumen cavitation, and WTX protein: EDAR (Ectodysplasin A receptor); SYNPO (Synaptopodin); LOC106884614 (Chromosome unknown open reading frame, human C4orf50); LOC106891111 (Chromosome unknown open reading frame, human C3orf52); RELL2 (RELT like 2); LOC106894058 (Uncharacterized LOC106894058); LOC106897763 (Uncharacterized protein KIAA1958-like); ENSCPUP00000011640 (annotation not available); PRR14L (Proline rich 14 like); LOC106888222 (Borealin-2-like); EDARADD (EDAR associated death domain); FAM180B (Family with sequence similarity 180 member B); AMER2 (APC membrane recruitment protein 2); ENSCPUP00000020516 (annotation not available); AKAP12 (A-kinase anchoring protein 12); LOC106898000 (Uncharacterized LOC106898000); KNOP1 (Lysine rich nucleolar protein 1); EDA (Ectodysplasin A); EDA2R (Ectodysplasin A2 receptor); AMER3 (APC membrane recruitment protein 3); C19orf44 (Chromosome unknown open reading frame, human C19orf44)
Mixed, incl. WTX protein, and Nbl1 / Borealin N terminal: SYNPO (Synaptopodin); LOC106891111 (Chromosome unknown open reading frame, human C3orf52); RELL2 (RELT like 2); LOC106894058 (Uncharacterized LOC106894058); LOC106897763 (Uncharacterized protein KIAA1958-like); ENSCPUP00000011640 (annotation not available); PRR14L (Proline rich 14 like); LOC106888222 (Borealin-2-like); AMER2 (APC membrane recruitment protein 2); ENSCPUP00000020516 (annotation not available); AKAP12 (A-kinase anchoring protein 12); LOC106898000 (Uncharacterized LOC106898000); AMER3 (APC membrane recruitment protein 3)
Mixed, incl. WTX protein, and Regulation of glial cell apoptotic process: SYNPO (Synaptopodin); ENSCPUP00000011640 (annotation not available); PRR14L (Proline rich 14 like); AMER2 (APC membrane recruitment protein 2); AKAP12 (A-kinase anchoring protein 12); AMER3 (APC membrane recruitment protein 3)
Mixed, incl. Nbl1 / Borealin N terminal, and Tumour necrosis factor receptor superfamily member 19: RELL2 (RELT like 2); LOC106894058 (Uncharacterized LOC106894058); LOC106897763 (Uncharacterized protein KIAA1958-like); LOC106888222 (Borealin-2-like); ENSCPUP00000020516 (annotation not available)
Mixed, incl. Tube lumen cavitation, and FAM180 family: EDAR (Ectodysplasin A receptor); LOC106884614 (Chromosome unknown open reading frame, human C4orf50); EDARADD (EDAR associated death domain); FAM180B (Family with sequence similarity 180 member B); KNOP1 (Lysine rich nucleolar protein 1); EDA (Ectodysplasin A); EDA2R (Ectodysplasin A2 receptor); C19orf44 (Chromosome unknown open reading frame, human C19orf44)
Nuclear Receptor transcription pathway, and Repression of WNT target genes: NR4A2 (Nuclear receptor subfamily 4 group A member 2); THRA (Thyroid hormone receptor alpha); PGR (Progesterone receptor); PPARA (Peroxisome proliferator-activated receptor alpha-like); NR2F6 (Nuclear receptor subfamily 2 group F member 6); NR5A2 (Nuclear receptor subfamily 5 group A member 2); NR1H4 (Nuclear receptor subfamily 1 group H member 4); FOXA1 (Forkhead box A1); ENSCPUP00000002834 (annotation not available); NKX2-1 (NK2 homeobox 1); NR2C1 (Nuclear receptor subfamily 2 group C member 1); HNF4A (Hepatocyte nuclear factor 4 alpha); VDR (Vitamin D receptor); FOXA2 (Forkhead box A2); PPARG (Peroxisome proliferator activated receptor gamma); NR4A1 (Nuclear receptor subfamily 4 group A member 1); ENSCPUP00000008731 (annotation not available); NR4A3 (Nuclear receptor subfamily 4 group A member 3); RNF14 (Ring finger protein 14); ENSCPUP00000009519 (annotation not available); ENSCPUP00000009521 (annotation not available); ENSCPUP00000009535 (annotation not available); NR3C1 (Nuclear receptor subfamily 3 group C member 1); TRPS1 (Transcriptional repressor GATA binding 1); FKBP4 (FKBP prolyl isomerase 4); TLE5 (TLE family member 5, transcriptional modulator); NR1I3 (Nuclear receptor subfamily 1 group I member 3); TRIB1 (Tribbles pseudokinase 1); NR0B1 (Nuclear receptor subfamily 0 group B member 1); LOC106891711 (Bile acid receptor-like); THRB (Thyroid hormone receptor beta); NR1D2 (Nuclear receptor subfamily 1 group D member 2); JAZF1 (JAZF zinc finger 1); TLE1 (TLE family member 1, transcriptional corepressor); NCOA4 (Nuclear receptor coactivator 4); NCOA1 (Nuclear receptor coactivator 1); PLAC8 (Placenta-specific gene 8 protein-like); NR3C2 (Nuclear receptor subfamily 3 group C member 2); NR1H3 (Nuclear receptor subfamily 1 group H member 3); RXRA (Retinoid X receptor alpha); NR2E3 (Nuclear receptor subfamily 2 group E member 3); ENSCPUP00000022911 (annotation not available); NR5A1 (Nuclear receptor subfamily 5 group A member 1); NR0B2 (Nuclear receptor subfamily 0 group B member 2); HDAC4 (Histone deacetylase 4); NCOA2 (Nuclear receptor coactivator 2); ENSCPUP00000025692 (annotation not available); FKBP5 (FKBP prolyl isomerase 5); AR (Androgen receptor); FKBP9 (FKBP prolyl isomerase 9); ESRRG (Estrogen related receptor gamma); NR2C2 (Nuclear receptor subfamily 2 group C member 2); NR2F2 (Nuclear receptor subfamily 2 group F member 2); ABCA5 (ATP binding cassette subfamily A member 5); ABCA10 (ATP-binding cassette sub-family A member 9-like); EN2 (Engrailed homeobox 2); PPARGC1A (PPARG coactivator 1 alpha); ESRRB (Estrogen related receptor beta); RXRG (Retinoid X receptor gamma); ENSCPUP00000029848 (annotation not available)
Nuclear Receptor transcription pathway, and AAA domain, putative AbiEii toxin, Type IV TA system: NR4A2 (Nuclear receptor subfamily 4 group A member 2); THRA (Thyroid hormone receptor alpha); PPARA (Peroxisome proliferator-activated receptor alpha-like); NR2F6 (Nuclear receptor subfamily 2 group F member 6); NR5A2 (Nuclear receptor subfamily 5 group A member 2); NR1H4 (Nuclear receptor subfamily 1 group H member 4); NR2C1 (Nuclear receptor subfamily 2 group C member 1); HNF4A (Hepatocyte nuclear factor 4 alpha); VDR (Vitamin D receptor); PPARG (Peroxisome proliferator activated receptor gamma); NR4A1 (Nuclear receptor subfamily 4 group A member 1); ENSCPUP00000008731 (annotation not available); NR4A3 (Nuclear receptor subfamily 4 group A member 3); NR1I3 (Nuclear receptor subfamily 1 group I member 3); TRIB1 (Tribbles pseudokinase 1); NR0B1 (Nuclear receptor subfamily 0 group B member 1); LOC106891711 (Bile acid receptor-like); THRB (Thyroid hormone receptor beta); NR1D2 (Nuclear receptor subfamily 1 group D member 2); JAZF1 (JAZF zinc finger 1); NCOA1 (Nuclear receptor coactivator 1); PLAC8 (Placenta-specific gene 8 protein-like); NR1H3 (Nuclear receptor subfamily 1 group H member 3); RXRA (Retinoid X receptor alpha); ENSCPUP00000022911 (annotation not available); NR5A1 (Nuclear receptor subfamily 5 group A member 1); NR0B2 (Nuclear receptor subfamily 0 group B member 2); NCOA2 (Nuclear receptor coactivator 2); ENSCPUP00000025692 (annotation not available); FKBP9 (FKBP prolyl isomerase 9); ESRRG (Estrogen related receptor gamma); NR2C2 (Nuclear receptor subfamily 2 group C member 2); NR2F2 (Nuclear receptor subfamily 2 group F member 2); ABCA5 (ATP binding cassette subfamily A member 5); ABCA10 (ATP-binding cassette sub-family A member 9-like); PPARGC1A (PPARG coactivator 1 alpha); ESRRB (Estrogen related receptor beta); RXRG (Retinoid X receptor gamma); ENSCPUP00000029848 (annotation not available)
Nuclear Receptor transcription pathway, and AAA domain, putative AbiEii toxin, Type IV TA system: NR4A2 (Nuclear receptor subfamily 4 group A member 2); THRA (Thyroid hormone receptor alpha); PPARA (Peroxisome proliferator-activated receptor alpha-like); NR2F6 (Nuclear receptor subfamily 2 group F member 6); NR5A2 (Nuclear receptor subfamily 5 group A member 2); NR1H4 (Nuclear receptor subfamily 1 group H member 4); HNF4A (Hepatocyte nuclear factor 4 alpha); VDR (Vitamin D receptor); PPARG (Peroxisome proliferator activated receptor gamma); NR4A1 (Nuclear receptor subfamily 4 group A member 1); ENSCPUP00000008731 (annotation not available); NR4A3 (Nuclear receptor subfamily 4 group A member 3); NR1I3 (Nuclear receptor subfamily 1 group I member 3); TRIB1 (Tribbles pseudokinase 1); NR0B1 (Nuclear receptor subfamily 0 group B member 1); LOC106891711 (Bile acid receptor-like); THRB (Thyroid hormone receptor beta); NR1D2 (Nuclear receptor subfamily 1 group D member 2); NCOA1 (Nuclear receptor coactivator 1); PLAC8 (Placenta-specific gene 8 protein-like); NR1H3 (Nuclear receptor subfamily 1 group H member 3); RXRA (Retinoid X receptor alpha); ENSCPUP00000022911 (annotation not available); NR5A1 (Nuclear receptor subfamily 5 group A member 1); NR0B2 (Nuclear receptor subfamily 0 group B member 2); NCOA2 (Nuclear receptor coactivator 2); ENSCPUP00000025692 (annotation not available); ESRRG (Estrogen related receptor gamma); ABCA5 (ATP binding cassette subfamily A member 5); ABCA10 (ATP-binding cassette sub-family A member 9-like); PPARGC1A (PPARG coactivator 1 alpha); ESRRB (Estrogen related receptor beta); RXRG (Retinoid X receptor gamma); ENSCPUP00000029848 (annotation not available)
Nuclear Receptor transcription pathway: NR4A2 (Nuclear receptor subfamily 4 group A member 2); THRA (Thyroid hormone receptor alpha); PPARA (Peroxisome proliferator-activated receptor alpha-like); NR5A2 (Nuclear receptor subfamily 5 group A member 2); NR1H4 (Nuclear receptor subfamily 1 group H member 4); HNF4A (Hepatocyte nuclear factor 4 alpha); VDR (Vitamin D receptor); PPARG (Peroxisome proliferator activated receptor gamma); NR4A1 (Nuclear receptor subfamily 4 group A member 1); ENSCPUP00000008731 (annotation not available); NR4A3 (Nuclear receptor subfamily 4 group A member 3); NR1I3 (Nuclear receptor subfamily 1 group I member 3); TRIB1 (Tribbles pseudokinase 1); NR0B1 (Nuclear receptor subfamily 0 group B member 1); LOC106891711 (Bile acid receptor-like); THRB (Thyroid hormone receptor beta); NR1D2 (Nuclear receptor subfamily 1 group D member 2); NCOA1 (Nuclear receptor coactivator 1); NR1H3 (Nuclear receptor subfamily 1 group H member 3); RXRA (Retinoid X receptor alpha); NR5A1 (Nuclear receptor subfamily 5 group A member 1); NR0B2 (Nuclear receptor subfamily 0 group B member 2); NCOA2 (Nuclear receptor coactivator 2); ESRRG (Estrogen related receptor gamma); PPARGC1A (PPARG coactivator 1 alpha); ESRRB (Estrogen related receptor beta); RXRG (Retinoid X receptor gamma); ENSCPUP00000029848 (annotation not available)
Nuclear receptor activity, and Nuclear receptor coactivator: NR4A2 (Nuclear receptor subfamily 4 group A member 2); THRA (Thyroid hormone receptor alpha); PPARA (Peroxisome proliferator-activated receptor alpha-like); NR1H4 (Nuclear receptor subfamily 1 group H member 4); HNF4A (Hepatocyte nuclear factor 4 alpha); VDR (Vitamin D receptor); PPARG (Peroxisome proliferator activated receptor gamma); NR4A1 (Nuclear receptor subfamily 4 group A member 1); NR4A3 (Nuclear receptor subfamily 4 group A member 3); NR1I3 (Nuclear receptor subfamily 1 group I member 3); TRIB1 (Tribbles pseudokinase 1); LOC106891711 (Bile acid receptor-like); THRB (Thyroid hormone receptor beta); NR1D2 (Nuclear receptor subfamily 1 group D member 2); NCOA1 (Nuclear receptor coactivator 1); NR1H3 (Nuclear receptor subfamily 1 group H member 3); RXRA (Retinoid X receptor alpha); NR0B2 (Nuclear receptor subfamily 0 group B member 2); NCOA2 (Nuclear receptor coactivator 2); PPARGC1A (PPARG coactivator 1 alpha); RXRG (Retinoid X receptor gamma); ENSCPUP00000029848 (annotation not available)
c4 zinc finger in nuclear hormone receptors, and Nuclear receptor coactivator: THRA (Thyroid hormone receptor alpha); NR1H4 (Nuclear receptor subfamily 1 group H member 4); VDR (Vitamin D receptor); PPARG (Peroxisome proliferator activated receptor gamma); NR4A1 (Nuclear receptor subfamily 4 group A member 1); NR4A3 (Nuclear receptor subfamily 4 group A member 3); NR1I3 (Nuclear receptor subfamily 1 group I member 3); LOC106891711 (Bile acid receptor-like); THRB (Thyroid hormone receptor beta); NR1D2 (Nuclear receptor subfamily 1 group D member 2); NCOA1 (Nuclear receptor coactivator 1); NR1H3 (Nuclear receptor subfamily 1 group H member 3); RXRA (Retinoid X receptor alpha); NCOA2 (Nuclear receptor coactivator 2); RXRG (Retinoid X receptor gamma); ENSCPUP00000029848 (annotation not available)
Mixed, incl. Retinoic acid-responsive element binding, and Nuclear receptor coactivator: NR1H4 (Nuclear receptor subfamily 1 group H member 4); PPARG (Peroxisome proliferator activated receptor gamma); NR1I3 (Nuclear receptor subfamily 1 group I member 3); LOC106891711 (Bile acid receptor-like); NR1D2 (Nuclear receptor subfamily 1 group D member 2); NCOA1 (Nuclear receptor coactivator 1); NR1H3 (Nuclear receptor subfamily 1 group H member 3); RXRA (Retinoid X receptor alpha); NCOA2 (Nuclear receptor coactivator 2); RXRG (Retinoid X receptor gamma); ENSCPUP00000029848 (annotation not available)
Retinoic acid-responsive element binding, and Regulation of cholesterol storage: PPARG (Peroxisome proliferator activated receptor gamma); NCOA1 (Nuclear receptor coactivator 1); NR1H3 (Nuclear receptor subfamily 1 group H member 3); RXRA (Retinoid X receptor alpha); RXRG (Retinoid X receptor gamma)
Outer dynein arm assembly: CCDC63 (Coiled-coil domain containing 63); EFCAB1 (EF-hand calcium binding domain 1); ARMC3 (Armadillo repeat containing 3); TTC25 (Tetratricopeptide repeat domain 25); ARMC4 (Armadillo repeat containing 4)
Positive regulation of ATP biosynthetic process, and Mitogen-activated protein kinase kinase binding: PPARA (Peroxisome proliferator-activated receptor alpha-like); HNF4A (Hepatocyte nuclear factor 4 alpha); TRIB1 (Tribbles pseudokinase 1); NR0B2 (Nuclear receptor subfamily 0 group B member 2); PPARGC1A (PPARG coactivator 1 alpha)
Mixed, incl. DNA hairpin binding, and Pancreas morphogenesis: NR5A2 (Nuclear receptor subfamily 5 group A member 2); ENSCPUP00000008731 (annotation not available); NR0B1 (Nuclear receptor subfamily 0 group B member 1); NR5A1 (Nuclear receptor subfamily 5 group A member 1); ESRRG (Estrogen related receptor gamma); ESRRB (Estrogen related receptor beta)
c4 zinc finger in nuclear hormone receptors, and FKBP-type peptidyl-prolyl cis-trans isomerase: NR2C1 (Nuclear receptor subfamily 2 group C member 1); JAZF1 (JAZF zinc finger 1); FKBP9 (FKBP prolyl isomerase 9); NR2C2 (Nuclear receptor subfamily 2 group C member 2); NR2F2 (Nuclear receptor subfamily 2 group F member 2)
Mixed, incl. Repression of WNT target genes, and HNF3 C-terminal domain: PGR (Progesterone receptor); FOXA1 (Forkhead box A1); ENSCPUP00000002834 (annotation not available); NKX2-1 (NK2 homeobox 1); FOXA2 (Forkhead box A2); RNF14 (Ring finger protein 14); ENSCPUP00000009519 (annotation not available); ENSCPUP00000009521 (annotation not available); ENSCPUP00000009535 (annotation not available); NR3C1 (Nuclear receptor subfamily 3 group C member 1); TRPS1 (Transcriptional repressor GATA binding 1); FKBP4 (FKBP prolyl isomerase 4); TLE5 (TLE family member 5, transcriptional modulator); TLE1 (TLE family member 1, transcriptional corepressor); NCOA4 (Nuclear receptor coactivator 4); NR3C2 (Nuclear receptor subfamily 3 group C member 2); NR2E3 (Nuclear receptor subfamily 2 group E member 3); HDAC4 (Histone deacetylase 4); FKBP5 (FKBP prolyl isomerase 5); AR (Androgen receptor); EN2 (Engrailed homeobox 2)
Mixed, incl. Groucho/TLE N-terminal Q-rich domain, and HNF3 C-terminal domain: FOXA1 (Forkhead box A1); ENSCPUP00000002834 (annotation not available); NKX2-1 (NK2 homeobox 1); ENSCPUP00000009519 (annotation not available); ENSCPUP00000009535 (annotation not available); TRPS1 (Transcriptional repressor GATA binding 1); TLE5 (TLE family member 5, transcriptional modulator); TLE1 (TLE family member 1, transcriptional corepressor); NR2E3 (Nuclear receptor subfamily 2 group E member 3); HDAC4 (Histone deacetylase 4); EN2 (Engrailed homeobox 2)
Mixed, incl. HNF3 C-terminal domain, and Glutamine rich N terminal domain of histone deacetylase 4: ENSCPUP00000002834 (annotation not available); TRPS1 (Transcriptional repressor GATA binding 1); TLE1 (TLE family member 1, transcriptional corepressor); NR2E3 (Nuclear receptor subfamily 2 group E member 3); HDAC4 (Histone deacetylase 4)
Mixed, incl. Steroid hormone binding, and FK506 binding: PGR (Progesterone receptor); FOXA2 (Forkhead box A2); RNF14 (Ring finger protein 14); ENSCPUP00000009521 (annotation not available); NR3C1 (Nuclear receptor subfamily 3 group C member 1); FKBP4 (FKBP prolyl isomerase 4); NCOA4 (Nuclear receptor coactivator 4); NR3C2 (Nuclear receptor subfamily 3 group C member 2); FKBP5 (FKBP prolyl isomerase 5); AR (Androgen receptor)
Steroid hormone binding, and FK506 binding: PGR (Progesterone receptor); NR3C1 (Nuclear receptor subfamily 3 group C member 1); FKBP4 (FKBP prolyl isomerase 4); NR3C2 (Nuclear receptor subfamily 3 group C member 2); FKBP5 (FKBP prolyl isomerase 5)
Mixed, incl. Basic region leucin zipper, and KIX domain: ATF3 (Activating transcription factor 3); JDP2 (Jun dimerization protein 2); FOS (Fos proto-oncogene, AP-1 transcription factor subunit); ATF6 (Activating transcription factor 6); DDIT3 (DNA damage inducible transcript 3); FOSL2 (FOS like 2, AP-1 transcription factor subunit); RPS6KA5 (Ribosomal protein S6 kinase A5); MBTPS1 (Membrane bound transcription factor peptidase, site 1); NCOA3 (Nuclear receptor coactivator 3); SP1 (Sp1 transcription factor); ATF7 (Activating transcription factor 7); ENSCPUP00000004564 (annotation not available); ATF2 (Activating transcription factor 2); ESR2 (Estrogen receptor 2); CEBPB (CCAAT enhancer binding protein beta); ATF1 (Activating transcription factor 1); CREB3L3 (cAMP responsive element binding protein 3 like 3); CREB1 (cAMP responsive element binding protein 1); CEBPA (CCAAT enhancer binding protein alpha); CEBPG (CCAAT enhancer binding protein gamma); ENSCPUP00000011514 (annotation not available); EGR1 (Early growth response 1); LOC106888359 (Protein CBFA2T3); RUNX2 (RUNX family transcription factor 2); CREB5 (cAMP responsive element binding protein 5); JUN (Jun proto-oncogene, AP-1 transcription factor subunit); LOC106901825 (Histone-arginine methyltransferase CARM1-like); CREB3L1 (cAMP responsive element binding protein 3 like 1); ESR1 (Estrogen receptor 1); ATF4 (Activating transcription factor 4); EP300 (E1A binding protein p300); JUND (JunD proto-oncogene, AP-1 transcription factor subunit); ENSCPUP00000024110 (annotation not available); CREBBP (CREB binding protein); CREB3 (cAMP responsive element binding protein 3); ENSCPUP00000028601 (annotation not available); CREM (cAMP responsive element modulator); CREB3L2 (cAMP responsive element binding protein 3 like 2); CAMK1 (Calcium/calmodulin dependent protein kinase I)
Mixed, incl. Basic region leucin zipper, and Nuclear estrogen receptor activity: ATF3 (Activating transcription factor 3); JDP2 (Jun dimerization protein 2); FOS (Fos proto-oncogene, AP-1 transcription factor subunit); DDIT3 (DNA damage inducible transcript 3); FOSL2 (FOS like 2, AP-1 transcription factor subunit); NCOA3 (Nuclear receptor coactivator 3); SP1 (Sp1 transcription factor); ESR2 (Estrogen receptor 2); CEBPB (CCAAT enhancer binding protein beta); CEBPA (CCAAT enhancer binding protein alpha); CEBPG (CCAAT enhancer binding protein gamma); ENSCPUP00000011514 (annotation not available); EGR1 (Early growth response 1); LOC106888359 (Protein CBFA2T3); RUNX2 (RUNX family transcription factor 2); JUN (Jun proto-oncogene, AP-1 transcription factor subunit); LOC106901825 (Histone-arginine methyltransferase CARM1-like); ESR1 (Estrogen receptor 1); ATF4 (Activating transcription factor 4); EP300 (E1A binding protein p300); JUND (JunD proto-oncogene, AP-1 transcription factor subunit)
Mixed, incl. Jun-like transcription factor, and Nuclear estrogen receptor activity: FOS (Fos proto-oncogene, AP-1 transcription factor subunit); FOSL2 (FOS like 2, AP-1 transcription factor subunit); NCOA3 (Nuclear receptor coactivator 3); SP1 (Sp1 transcription factor); ESR2 (Estrogen receptor 2); ENSCPUP00000011514 (annotation not available); JUN (Jun proto-oncogene, AP-1 transcription factor subunit); LOC106901825 (Histone-arginine methyltransferase CARM1-like); ESR1 (Estrogen receptor 1); EP300 (E1A binding protein p300); JUND (JunD proto-oncogene, AP-1 transcription factor subunit)
Nuclear estrogen receptor activity, and KIX domain: SP1 (Sp1 transcription factor); ESR2 (Estrogen receptor 2); LOC106901825 (Histone-arginine methyltransferase CARM1-like); ESR1 (Estrogen receptor 1); EP300 (E1A binding protein p300)
Jun-like transcription factor, and Transcription factor AP-1 complex: FOS (Fos proto-oncogene, AP-1 transcription factor subunit); FOSL2 (FOS like 2, AP-1 transcription factor subunit); ENSCPUP00000011514 (annotation not available); JUN (Jun proto-oncogene, AP-1 transcription factor subunit); JUND (JunD proto-oncogene, AP-1 transcription factor subunit)
Positive regulation of transcription from RNA polymerase II promoter in response to endoplasmic reticulum stress: ATF3 (Activating transcription factor 3); DDIT3 (DNA damage inducible transcript 3); CEBPB (CCAAT enhancer binding protein beta); CEBPG (CCAAT enhancer binding protein gamma); ATF4 (Activating transcription factor 4)
cAMP response element binding, and ATF4-CREB1 transcription factor complex: ATF6 (Activating transcription factor 6); RPS6KA5 (Ribosomal protein S6 kinase A5); MBTPS1 (Membrane bound transcription factor peptidase, site 1); ATF7 (Activating transcription factor 7); ENSCPUP00000004564 (annotation not available); ATF2 (Activating transcription factor 2); ATF1 (Activating transcription factor 1); CREB3L3 (cAMP responsive element binding protein 3 like 3); CREB1 (cAMP responsive element binding protein 1); CREB5 (cAMP responsive element binding protein 5); CREB3L1 (cAMP responsive element binding protein 3 like 1); ENSCPUP00000024110 (annotation not available); CREBBP (CREB binding protein); CREB3 (cAMP responsive element binding protein 3); ENSCPUP00000028601 (annotation not available); CREM (cAMP responsive element modulator); CREB3L2 (cAMP responsive element binding protein 3 like 2)
cAMP response element binding, and KIX domain: RPS6KA5 (Ribosomal protein S6 kinase A5); ATF7 (Activating transcription factor 7); ENSCPUP00000004564 (annotation not available); ATF1 (Activating transcription factor 1); CREB3L3 (cAMP responsive element binding protein 3 like 3); CREB1 (cAMP responsive element binding protein 1); CREB5 (cAMP responsive element binding protein 5); CREB3L1 (cAMP responsive element binding protein 3 like 1); CREBBP (CREB binding protein); CREB3 (cAMP responsive element binding protein 3); CREB3L2 (cAMP responsive element binding protein 3 like 2)
ATF4-CREB1 transcription factor complex, and KIX domain: ATF1 (Activating transcription factor 1); CREB1 (cAMP responsive element binding protein 1); CREB3L1 (cAMP responsive element binding protein 3 like 1); CREBBP (CREB binding protein); CREB3L2 (cAMP responsive element binding protein 3 like 2)
Microtubule-dependent trafficking of connexons from Golgi to the plasma membrane: TUBB6 (Tubulin beta 6 class V); TUBB1 (Tubulin beta 1 class VI); TUBB (Tubulin beta class I); LOC106899268 (Tubulin alpha-3 chain); TUBA8 (Tubulin alpha 8)
Protein of unknown function (DUF3583), and Ligand-binding domain of nuclear hormone receptor: ENSCPUP00000000796 (annotation not available); LOC106896579 (Protein PML-like); LOC106896581 (Protein PML-like); RARB (Retinoic acid receptor beta); SPI1 (Spi-1 proto-oncogene)
Triglyceride catabolism: FABP3 (Fatty acid-binding protein, heart-like); FABP6 (Fatty acid binding protein 6); FABP1 (Fatty acid binding protein 1); FABP2 (Fatty acid binding protein 2); CRABP1 (Cellular retinoic acid binding protein 1); FABP5 (Fatty acid binding protein 5); PMP2 (Myelin P2 protein-like); FABP4 (Fatty acid-binding protein, adipocyte-like); PPARD (Peroxisome proliferator activated receptor delta); PKIB (cAMP-dependent protein kinase inhibitor beta); FABP7 (Fatty acid binding protein 7)
